Organism: Parambassis ranga. Proteins placed by automatic annotation (unreviewed entries).

Member: tRNA (guanine(46)-N(7))-methyltransferase (EC 2.1.1.33). Genes: mettl1 (A0A6P7IB94)
  guanosine(46) in tRNA + S-adenosyl-L-methionine = N(7)-methylguanosine(46) in tRNA + S-adenosyl-L-homocysteine [RHEA:42708]
Other members. Genes: wdr4 (A0A6P7HBX7)

Pathway: N(7)-methylguanine-tRNA biosynthesis (trna modification) in Parambassis ranga.
